Selenocompound metabolism in Rickettsia montanensis (strain OSU 85-930)
Subsystem of Path2Models BMID000000141591, a genome-scale metabolic model of Rickettsia montanensis (strain OSU 85-930). It holds 3 reactions and 3 genes.
The model assigns no subsystems; reactions are grouped by the KEGG pathway of their KEGG reaction, so a group may be only a fragment of its pathway. Arrows are two-way because the pipeline did not curate directions.

1. Hydrogen selenide:NADP+ oxidoreductase, EC 1.8.1.2, 1.8.1.9
   2 H(+) + 3 H2O + 3 NADP(+) + hydrogen selenide <-> 5 H(+) + selenous acid + 3 NADPH  (intracellular)
   Genes: MCI_00210 or MCI_00305
   KEGG R03596

2. Selenomethionine:tRNAMet ligase (AMP-forming), EC 6.1.1.10
   diphosphate(3-) + AMP + Sem-tRNA(Met) <-> L-selenomethionine + ATP + tRNA(Met)  (intracellular)
   Genes: MCI_02495
   KEGG R04773

3. methaneselenol:NADP+ oxidoreductase, EC 1.8.1.9
   2 H2O + 2 NADP(+) + methylselenol <-> 2 H(+) + Methylselenic acid + 2 NADPH  (intracellular)
   Genes: MCI_00210 or MCI_00305
   KEGG R09372